Ribosome - Candidatus Planktophila dulcis
KEGG pathway plak03010
Organism: Candidatus Planktophila dulcis (Prokaryotes > Bacteria > Actinomycetota > Planktophila)
Projected from a reference pathway through KEGG orthologs, so not all of it need apply to this organism.
Class: Genetic Information Processing > Translation

[Genes]
* A1s21155_03225: 16S ribosomal RNA [K01977]
* A1s21155_03230: 23S ribosomal RNA [K01980]
* rrf (A1s21155_03235): 5S ribosomal RNA [K01985]
* A1s21155_03015: small subunit ribosomal protein S1 [K02945]
* A1s21155_04605: small subunit ribosomal protein S2 [K02967]
* A1s21155_05660: small subunit ribosomal protein S3 [K02982]
* A1s21155_05535: small subunit ribosomal protein S4 [K02986]
* A1s21155_05605: small subunit ribosomal protein S5 [K02988]
* A1s21155_06935: small subunit ribosomal protein S6 [K02990]
* A1s21155_05710: small subunit ribosomal protein S7 [K02992]
* A1s21155_05620: small subunit ribosomal protein S8 [K02994]
* A1s21155_05505: small subunit ribosomal protein S9 [K02996]
* A1s21155_05695: small subunit ribosomal protein S10 [K02946]
* A1s21155_05540: small subunit ribosomal protein S11 [K02948]
* A1s21155_05715: small subunit ribosomal protein S12 [K02950]
* A1s21155_05545: small subunit ribosomal protein S13 [K02952]
* rpsN (A1s21155_05625): small subunit ribosomal protein S14 [K02954]
* A1s21155_04490: small subunit ribosomal protein S15 [K02956]
* A1s21155_04270: small subunit ribosomal protein S16 [K02959]
* A1s21155_05645: small subunit ribosomal protein S17 [K02961]
* A1s21155_06925: small subunit ribosomal protein S18 [K02963]
* A1s21155_05670: small subunit ribosomal protein S19 [K02965]
* A1s21155_02080: small subunit ribosomal protein S20 [K02968]
* A1s21155_05745: large subunit ribosomal protein L1 [K02863]
* A1s21155_05675: large subunit ribosomal protein L2 [K02886]
* A1s21155_05690: large subunit ribosomal protein L3 [K02906]
* A1s21155_05685: large subunit ribosomal protein L4 [K02926]
* A1s21155_05630: large subunit ribosomal protein L5 [K02931]
* A1s21155_05615: large subunit ribosomal protein L6 [K02933]
* A1s21155_06920: large subunit ribosomal protein L9 [K02939]
* A1s21155_05740: large subunit ribosomal protein L10 [K02864]
* A1s21155_05750: large subunit ribosomal protein L11 [K02867]
* A1s21155_05735: large subunit ribosomal protein L7/L12 [K02935]
* A1s21155_05510: large subunit ribosomal protein L13 [K02871]
* A1s21155_05640: large subunit ribosomal protein L14 [K02874]
* A1s21155_05595: large subunit ribosomal protein L15 [K02876]
* A1s21155_05655: large subunit ribosomal protein L16 [K02878]
* A1s21155_05525: large subunit ribosomal protein L17 [K02879]
* A1s21155_05610: large subunit ribosomal protein L18 [K02881]
* A1s21155_02555: large subunit ribosomal protein L19 [K02884]
* A1s21155_03170: large subunit ribosomal protein L20 [K02887]
* A1s21155_04700: large subunit ribosomal protein L21 [K02888]
* A1s21155_05665: large subunit ribosomal protein L22 [K02890]
* A1s21155_05680: large subunit ribosomal protein L23 [K02892]
* A1s21155_05635: large subunit ribosomal protein L24 [K02895]
* A1s21155_00655: large subunit ribosomal protein L25 [K02897]
* A1s21155_04695: large subunit ribosomal protein L27 [K02899]
* A1s21155_04335: large subunit ribosomal protein L28 [K02902]
* A1s21155_05650: large subunit ribosomal protein L29 [K02904]
* A1s21155_05600: large subunit ribosomal protein L30 [K02907]
* A1s21155_01215: large subunit ribosomal protein L31 [K02909]
* A1s21155_05795: large subunit ribosomal protein L33 [K02913]
* A1s21155_07035: large subunit ribosomal protein L34 [K02914]
* A1s21155_03165: large subunit ribosomal protein L35 [K02916]
* A1s21155_05550: large subunit ribosomal protein L36 [K02919]
